# Glutathione metabolism - Anastrepha obliqua (West Indian fruit fly)
KEGG pathway aoq00480
Organism: Anastrepha obliqua (West Indian fruit fly) (Eukaryotes > Animals > Insects > Diptera)
The steps and any description are KEGG's general ones. This genome's genes are matched to them by orthology.
Only part of this genome's gene assignments is listed here.
Class: Metabolism > Metabolism of other amino acids

Glutathione biosynthesis, glutamate => glutathione (module M00118, complete in this genome):
(1) L-Glutamate => gamma-L-Glutamyl-L-cysteine. ATP + L-Glutamate + L-Cysteine <=> ADP + Orthophosphate + gamma-L-Glutamyl-L-cysteine (R00894, EC 6.3.2.2). Catalysed by glutamate---cysteine ligase catalytic subunit: Gclc (129237317); glutamate---cysteine ligase regulatory subunit: Gclm (129236269).
(2) gamma-L-Glutamyl-L-cysteine => Glutathione. ATP + gamma-L-Glutamyl-L-cysteine + Glycine <=> ADP + Orthophosphate + Glutathione (R00497, EC 6.3.2.3). Catalysed by glutathione synthase: 129236847.

Further reactions:
  5-Oxoproline => L-Glutamate. ATP + 5-Oxoproline + 2 H2O <=> ADP + Orthophosphate + L-Glutamate (R00251, EC 3.5.2.9). Catalysed by 5-oxoprolinase (ATP-hydrolysing): 129244615.
  Glutathione => Glutathione disulfide. Hydrogen peroxide + 2 Glutathione <=> Glutathione disulfide + 2 H2O (R00274, EC 1.11.1.9). Catalysed by glutathione peroxidase: Gtpx (129241502).
  Glutathione => Cys-Gly + L-Glutamate. Glutathione + H2O <=> Cys-Gly + L-Glutamate (R00494, EC 3.4.19.13). Catalysed by gamma-glutamyltranspeptidase / glutathione hydrolase / leukotriene-C4 hydrolase: 129239053.
  Cys-Gly => Glycine + L-Cysteine. Cys-Gly + H2O <=> L-Cysteine + Glycine (R00899, EC 3.4.11.1, 3.4.11.2). Catalysed by aminopeptidase N: 129235804, 129235806, 129236833, 129240781; cytosol aminopeptidase: 129236846.
  Glutathione + L-Amino acid => (5-L-Glutamyl)-L-amino acid + Cys-Gly. Glutathione + L-Amino acid <=> Cys-Gly + (5-L-Glutamyl)-L-amino acid (R01262, EC 2.3.2.2). Catalysed by gamma-glutamyltranspeptidase / glutathione hydrolase / leukotriene-C4 hydrolase: 129239053.
  RX + Glutathione => R-S-Glutathione. RX + Glutathione <=> Halide + R-S-Glutathione (R03522, EC 2.5.1.18). Catalysed by glutathione S-transferase: GstD11 (129235715), 129235720, 129235725, 129235726, 129235727, 129235737, 129236706, GstT3 (129237501), 129238480, 129238951, 129238988, GstT4 (129239394), 129240452, GstT1 (129243813), GstE12 (129243886), GstE13 (129244812), 129244813, GstE14 (129244823), GstE10 (129245051), 129245052, 129245053, 129245407, 129245408, GstE11 (129245807); prostaglandin-H2 D-isomerase / glutathione transferase: GstS1 (129245965).
  R-S-Glutathione => R-S-Cysteinylglycine + L-Glutamate. R-S-Glutathione + H2O <=> R-S-Cysteinylglycine + L-Glutamate (R03916, EC 2.3.2.2). Catalysed by gamma-glutamyltranspeptidase / glutathione hydrolase / leukotriene-C4 hydrolase: 129239053.
  R-S-Cysteinylglycine => S-Substituted L-cysteine + Glycine. R-S-Cysteinylglycine + H2O <=> S-Substituted L-cysteine + Glycine (R04951, EC 3.4.11.1, 3.4.11.2). Catalysed by aminopeptidase N: 129235804, 129235806, 129236833, 129240781; cytosol aminopeptidase: 129236846.
  Glutathione => Glutathione disulfide. 2 Glutathione + ROOH <=> Glutathione disulfide + H2O + ROH (R12578, EC 1.11.1.27). Catalysed by peroxiredoxin 6: Prx6a (129249014).
  Spermidine => Spermine. S-Adenosylmethioninamine + Spermidine <=> 5'-Methylthioadenosine + Spermine (R02869, EC 2.5.1.22). Catalysed by spermine synthase: Sms (129240265).
  Tryparedoxin => Tryparedoxin disulfide. 2'-Deoxyribonucleoside diphosphate + Tryparedoxin disulfide + H2O <=> Ribonucleoside diphosphate + Tryparedoxin (R08363, EC 1.17.4.1). Catalysed by ribonucleoside-diphosphate reductase subunit M1: 129247874, 129249453; ribonucleoside-diphosphate reductase subunit M2: RnrS (129245480).
  Trypanothione => Trypanothione disulfide. 2'-Deoxyribonucleoside diphosphate + Trypanothione disulfide + H2O <=> Ribonucleoside diphosphate + Trypanothione (R08364, EC 1.17.4.1). Catalysed by ribonucleoside-diphosphate reductase subunit M1: 129247874, 129249453; ribonucleoside-diphosphate reductase subunit M2: RnrS.
  NADP+ => NADPH. Isocitrate + NADP+ <=> 2-Oxoglutarate + CO2 + NADPH + H+ (R00267, EC 1.1.1.42). Catalysed by isocitrate dehydrogenase: Idh (129241508).
  NADP+ => NADPH. 6-Phospho-D-gluconate + NADP+ <=> D-Ribulose 5-phosphate + CO2 + NADPH + H+ (R01528, EC 1.1.1.44). Catalysed by 6-phosphogluconate dehydrogenase: Pgd (129236838).
  NADP+ => NADPH. beta-D-Glucose 6-phosphate + NADP+ <=> D-Glucono-1,5-lactone 6-phosphate + NADPH + H+ (R02736, EC 1.1.1.363, 1.1.1.49). Catalysed by glucose-6-phosphate 1-dehydrogenase: Zw (129236905).
  L-Ornithine => Putrescine. L-Ornithine <=> Putrescine + CO2 (R00670, EC 4.1.1.17). Catalysed by ornithine decarboxylase: 129244426.
  Putrescine => Spermidine. S-Adenosylmethioninamine + Putrescine <=> 5'-Methylthioadenosine + Spermidine (R01920, EC 2.5.1.16). Catalysed by spermidine synthase: SpdS (129235532).
  Cadaverine => Aminopropylcadaverine. S-Adenosylmethioninamine + Cadaverine <=> 5'-Methylthioadenosine + Aminopropylcadaverine (R08359, EC 2.5.1.16). Catalysed by spermidine synthase: SpdS.

Modules complete in this genome:
  Glutathione biosynthesis, glutamate => glutathione (M00118)
